Protein modification > glycosylation > N-linked glycosylation > dolichol-phosphate-linked oligosaccharide precursor assembly
Lolium perenne, MapMan bin assignment (PLAZA 5.0)

Identifier: 18.1.1.4
Parent bin: Protein modification > glycosylation > N-linked glycosylation
Child terms with annotated genes: Protein modification > glycosylation > N-linked glycosylation > dolichol-phosphate-linked oligosaccharide precursor assembly > UDP-N-acetylglucosamine-phosphate transferase (ALG7) (1); Protein modification > glycosylation > N-linked glycosylation > dolichol-phosphate-linked oligosaccharide precursor assembly > alpha-1,3-glucosyltransferase (ALG8) (1); Protein modification > glycosylation > N-linked glycosylation > dolichol-phosphate-linked oligosaccharide precursor assembly > alpha-1,2 glucosyltransferase (ALG10) (2); Protein modification > glycosylation > N-linked glycosylation > dolichol-phosphate-linked oligosaccharide precursor assembly > flippase (RFT1) (1); Protein modification > glycosylation > N-linked glycosylation > dolichol-phosphate-linked oligosaccharide precursor assembly > ALG13-ALG14 UDP-N-acetylglucosamine transferase heterodimer (2); Protein modification > glycosylation > N-linked glycosylation > dolichol-phosphate-linked oligosaccharide precursor assembly > beta-1,4-mannosyl-transferase (ALG1) (1); Protein modification > glycosylation > N-linked glycosylation > dolichol-phosphate-linked oligosaccharide precursor assembly > alpha-1,3/1,6-mannosyltransferase (ALG2) (1); Protein modification > glycosylation > N-linked glycosylation > dolichol-phosphate-linked oligosaccharide precursor assembly > alpha-1,2-mannosyltransferase (ALG11) (1); Protein modification > glycosylation > N-linked glycosylation > dolichol-phosphate-linked oligosaccharide precursor assembly > alpha-1,6 mannosyltransferase (ALG12) (1); Protein modification > glycosylation > N-linked glycosylation > dolichol-phosphate-linked oligosaccharide precursor assembly > alpha-1,3-mannosyltransferase (ALG3) (1); Protein modification > glycosylation > N-linked glycosylation > dolichol-phosphate-linked oligosaccharide precursor assembly > alpha-1,2-mannosyltransferase (ALG9) (1); Protein modification > glycosylation > N-linked glycosylation > dolichol-phosphate-linked oligosaccharide precursor assembly > alpha-1,3-glucosyltransferase (ALG6) (1)

Protein modification > glycosylation > N-linked glycosylation > dolichol-phosphate-linked oligosaccharide precursor assembly > UDP-N-acetylglucosamine-phosphate transferase (ALG7) (1):
V3.Lp_chr2_0G2376

Protein modification > glycosylation > N-linked glycosylation > dolichol-phosphate-linked oligosaccharide precursor assembly > alpha-1,3-glucosyltransferase (ALG8) (1):
V3.Lp_chr6_0G13766

Protein modification > glycosylation > N-linked glycosylation > dolichol-phosphate-linked oligosaccharide precursor assembly > alpha-1,2 glucosyltransferase (ALG10) (2):
- V3.Lp_chr1_0G7898
- V3.Lp_chr2_0G17358

Protein modification > glycosylation > N-linked glycosylation > dolichol-phosphate-linked oligosaccharide precursor assembly > flippase (RFT1) (1):
- V3.Lp_chr2_0G8536

Protein modification > glycosylation > N-linked glycosylation > dolichol-phosphate-linked oligosaccharide precursor assembly > ALG13-ALG14 UDP-N-acetylglucosamine transferase heterodimer (2):
- V3.Lp_chr2_0G13912
- V3.Lp_chr6_0G13890

Protein modification > glycosylation > N-linked glycosylation > dolichol-phosphate-linked oligosaccharide precursor assembly > beta-1,4-mannosyl-transferase (ALG1) (1):
- V3.Lp_chr4_0G23106

Protein modification > glycosylation > N-linked glycosylation > dolichol-phosphate-linked oligosaccharide precursor assembly > alpha-1,3/1,6-mannosyltransferase (ALG2) (1):
- V3.Lp_chr2_0G20174

Protein modification > glycosylation > N-linked glycosylation > dolichol-phosphate-linked oligosaccharide precursor assembly > alpha-1,2-mannosyltransferase (ALG11) (1):
- V3.Lp_chr5_0G3204

Protein modification > glycosylation > N-linked glycosylation > dolichol-phosphate-linked oligosaccharide precursor assembly > alpha-1,6 mannosyltransferase (ALG12) (1):
V3.Lp_chr2_0G18662

Protein modification > glycosylation > N-linked glycosylation > dolichol-phosphate-linked oligosaccharide precursor assembly > alpha-1,3-mannosyltransferase (ALG3) (1):
V3.Lp_chr3_0G1914

Protein modification > glycosylation > N-linked glycosylation > dolichol-phosphate-linked oligosaccharide precursor assembly > alpha-1,2-mannosyltransferase (ALG9) (1):
- V3.Lp_chr3_0G7624

Protein modification > glycosylation > N-linked glycosylation > dolichol-phosphate-linked oligosaccharide precursor assembly > alpha-1,3-glucosyltransferase (ALG6) (1):
V3.Lp_chr4_0G21190
